MapMan bin: RNA processing > RNA surveillance > mRNA deadenylation-dependent decay > mRNA deadenylation
Species: Dioscorea dumetorum
Database: MapMan bin assignment (PLAZA 5.0)
Identifier: 16.4.2.1
Parent bin: RNA processing > RNA surveillance > mRNA deadenylation-dependent decay
Child terms with annotated genes: RNA processing > RNA surveillance > mRNA deadenylation-dependent decay > mRNA deadenylation > poly(A)-specific ribonuclease (PARN) (1); RNA processing > RNA surveillance > mRNA deadenylation-dependent decay > mRNA deadenylation > CCR4-NOT complex (12)

RNA processing > RNA surveillance > mRNA deadenylation-dependent decay > mRNA deadenylation > poly(A)-specific ribonuclease (PARN) (1):
- DDU473G0022

RNA processing > RNA surveillance > mRNA deadenylation-dependent decay > mRNA deadenylation > CCR4-NOT complex (12):
DDU059G0202 DDU102G0175 DDU190G0005 DDU195G0008 DDU224G0010 DDU256G0227 DDU509G0199 DDU509G0297 DDU550G0120 DDU550G0426 DDU693G0008 DDU879G0255
